Metabolic network seed_Seed269797_3 of Methanosarcina barkeri MS: one group of reactions.

- P1,P4-bis(5'-uridyl)-tetraphosphate uridylohydrolase (rxn00714): P(1),P(4)-bis(uridin-5'-yl) tetraphosphate + H2O => UTP + UMP + 6 H(+) [cytoplasm]. Genes: peg.2404
- diphosphate phosphohydrolase (rxn00001): diphosphate + H2O => H(+) + 2 phosphate [cytoplasm]. Genes: peg.3568 or peg.1460 or peg.3411
- Phosphoribosyl-ATP pyrophosphohydrolase (rxn02834): 1-(5-phospho-beta-D-ribosyl)-ATP + H2O => diphosphate + H(+) + 1-(5-phospho-beta-D-ribosyl)-5'-AMP [cytoplasm]. Genes: peg.1733 and peg.3108
- UDP-2,3-bis[(3R)-3-hydroxymyristoyl]-alpha-D-glucosamine 2,3-bis[(3R)-3-hydroxymyristoyl]-beta-D-glucosaminyl 1-phosphate phosphohydrolase (rxn03130): UDP-2-N,3-O-bis[(3R)-3-hydroxytetradecanoyl]-alpha-D-glucosamine + H2O => UMP + 2 H(+) + 2-N,3-O-bis[(3R)-3-hydroxytetradecanoyl]-alpha-D-glucosaminyl 1-phosphate [cytoplasm]
- ATP phosphohydrolase (rxn00062): ATP + H2O => ADP + H(+) + phosphate [cytoplasm]
- undecaprenyl-diphosphate phosphohydrolase (rxn03901): di-trans,octa-cis-undecaprenyl diphosphate + H2O => all-trans-undecaprenyl phosphate + H(+) + phosphate [cytoplasm]
- ADP-ribose ribophosphohydrolase (rxn00775): ADP-beta-D-ribose + H2O => alpha-D-ribofuranose 5-phosphate + AMP + 2 H(+) [cytoplasm]. Genes: peg.397
- dUTP nucleotidohydrolase (rxn01519): dUTP + H2O => diphosphate + H(+) + dUMP [cytoplasm]. Genes: peg.138

Group: Hydrolases: acting on acid anhydrides (EC 3.6)
